One subsystem of SRR22360817_bin.21 (ParkinsonLab/Chicken_microbiome), a genome-scale metabolic model of Candidatus Gallimonas intestinavium: 33 reactions and 1 gene.

reaction | equation | compartment | EC | gene rule | PMID
Butanoate:CoA ligase (AMP-forming) | ATP + CoA + Butyrate => H+ + AMP + PPi + Butyryl-CoA | cytosol | 6.2.1.2, 6.2.1.3 | k141_139672_25353_26813 | -
Palmitate:CoA ligase (AMP-forming) | ATP + CoA + Palmitate => H+ + AMP + PPi + Palmitoyl-CoA | cytosol | 6.2.1.2, 6.2.1.3 | k141_139672_25353_26813 | -
FACOAL140(ISO) | ATP + CoA + fa1 => AMP + PPi + fa1coa | cytosol | 6.2.1.2, 6.2.1.3 | k141_139672_25353_26813 | -
FACOAL150(anteiso) | ATP + CoA + fa4 => AMP + PPi + fa4coa | cytosol | 6.2.1.2, 6.2.1.3 | k141_139672_25353_26813 | -
FACOAL150(ISO) | ATP + CoA + fa3 => AMP + PPi + fa3coa | cytosol | 6.2.1.2, 6.2.1.3 | k141_139672_25353_26813 | -
FACOAL160(ISO) | ATP + CoA + fa6 => AMP + PPi + fa6coa | cytosol | 6.2.1.2, 6.2.1.3 | k141_139672_25353_26813 | -
FACOAL170(anteiso) | ATP + CoA + fa12 => AMP + PPi + fa12coa | cytosol | 6.2.1.2, 6.2.1.3 | k141_139672_25353_26813 | -
FACOAL170(ISO) | ATP + CoA + fa11 => AMP + PPi + fa11coa | cytosol | 6.2.1.2, 6.2.1.3 | k141_139672_25353_26813 | -
acyl-coenzyme A ligase | ATP + CoA + Myristic acid => H+ + AMP + PPi + Myristoyl-CoA | cytosol | 6.2.1.2, 6.2.1.3 | k141_139672_25353_26813 | -
fatty-acid-CoA ligase (decanoate transport via vectoral Co-A coupling) | ATP [cytosol] + CoA [cytosol] + H+ [extracellular space] + Decanoate [extracellular space] => 2 H+ [cytosol] + AMP [cytosol] + PPi [cytosol] + Decanoyl-CoA [cytosol] | several | 6.2.1.2, 6.2.1.3 | k141_139672_25353_26813 | -
fatty-acid-CoA ligase (dodecanoate transport via vectoral Co-A coupling) | ATP [cytosol] + CoA [cytosol] + H+ [extracellular space] + ddca [extracellular space] => 2 H+ [cytosol] + AMP [cytosol] + PPi [cytosol] + Lauroyl-CoA [cytosol] | several | 6.2.1.2, 6.2.1.3 | k141_139672_25353_26813 | -
fatty-acid-CoA ligase (tetradecanoate transport via vectoral Co-A coupling) | ATP [cytosol] + CoA [cytosol] + H+ [extracellular space] + Myristic acid [extracellular space] => 2 H+ [cytosol] + AMP [cytosol] + PPi [cytosol] + Myristoyl-CoA [cytosol] | several | 6.2.1.2, 6.2.1.3 | k141_139672_25353_26813 | -
fatty-acid-CoA ligase (tetradecenoate transport via vectoral Co-A coupling) | ATP [cytosol] + CoA [cytosol] + H+ [extracellular space] + tetradecenoate [extracellular space] => H+ [cytosol] + AMP [cytosol] + PPi [cytosol] + Tetradecenoyl-CoA [cytosol] | several | 6.2.1.2, 6.2.1.3 | k141_139672_25353_26813 | -
fatty-acid-CoA ligase (hexadecanoate transport via vectoral Co-A coupling) | ATP [cytosol] + CoA [cytosol] + H+ [extracellular space] + Palmitate [extracellular space] => 2 H+ [cytosol] + AMP [cytosol] + PPi [cytosol] + Palmitoyl-CoA [cytosol] | several | 6.2.1.2, 6.2.1.3 | k141_139672_25353_26813 | -
fatty-acid-CoA ligase (hexadecenoate transport via vectoral Co-A coupling) | ATP [cytosol] + CoA [cytosol] + H+ [extracellular space] + hexadecenoate [extracellular space] => H+ [cytosol] + AMP [cytosol] + PPi [cytosol] + Hexadecenoyl-CoA [cytosol] | several | 6.2.1.2, 6.2.1.3 | k141_139672_25353_26813 | -
fatty-acid-CoA ligase (octadecanoate transport via vectoral Co-A coupling) | ATP [cytosol] + CoA [cytosol] + H+ [extracellular space] + ocdca [extracellular space] => 2 H+ [cytosol] + AMP [cytosol] + PPi [cytosol] + strcoa [cytosol] | several | 6.2.1.2, 6.2.1.3 | k141_139672_25353_26813 | -
fatty-acid-CoA ligase (octadecenoate transport via vectoral Co-A coupling) | ATP [cytosol] + CoA [cytosol] + H+ [extracellular space] + octadecenoate [extracellular space] => H+ [cytosol] + AMP [cytosol] + PPi [cytosol] + Octadecenoyl-CoA [cytosol] | several | 6.2.1.2, 6.2.1.3 | k141_139672_25353_26813 | -
fatty-acid-CoA ligase (hexanoate transport via vectoral Co-A coupling) | ATP [cytosol] + CoA [cytosol] + H+ [extracellular space] + Hexanoate [extracellular space] => 2 H+ [cytosol] + AMP [cytosol] + PPi [cytosol] + Hexanoyl-CoA [cytosol] | several | 6.2.1.2, 6.2.1.3 | k141_139672_25353_26813 | -
fatty-acid-CoA ligase (octanoate transport via vectoral Co-A coupling) | ATP [cytosol] + CoA [cytosol] + H+ [extracellular space] + octanoate [extracellular space] => 2 H+ [cytosol] + AMP [cytosol] + PPi [cytosol] + Octanoyl-CoA [cytosol] | several | 6.2.1.2, 6.2.1.3 | k141_139672_25353_26813 | -
octanoyl-CoA ligase | ATP + CoA + octanoate => H+ + AMP + PPi + Octanoyl-CoA | cytosol | 6.2.1.2, 6.2.1.3 | k141_139672_25353_26813 | -
fatty-acid--CoA ligase (octadecynoate) | ATP + CoA + octadecynoate => AMP + PPi + Octadecynoyl-CoA | cytosol | 6.2.1.2, 6.2.1.3 | k141_139672_25353_26813 | -
acyl-coenzyme A ligase | ATP + CoA + ocdca => H+ + AMP + PPi + strcoa | cytosol | 6.2.1.2, 6.2.1.3 | k141_139672_25353_26813 | -
acyl-coenzyme A ligase | ATP + CoA + ddca => H+ + AMP + PPi + Lauroyl-CoA | cytosol | 6.2.1.2, 6.2.1.3 | k141_139672_25353_26813 | -
fatty-acid--CoA ligase (decanoate), peroxisomal | ATP + CoA + Decanoate => H+ + AMP + PPi + Decanoyl-CoA | cytosol | 6.2.1.2, 6.2.1.3 | k141_139672_25353_26813 | -
fatty-acid--CoA ligase (Iso-C16:1) | ATP + CoA + Fatty acid (Iso-C16:1) <=> H+ + AMP + PPi + Iso-C16:1 CoA | cytosol | 6.2.1.2, 6.2.1.3 | k141_139672_25353_26813 | -
fatty-acid--CoA ligase (anteiso-C17:1) | ATP + CoA + Fatty acid (Anteiso-C17:1) <=> H+ + AMP + PPi + Anteiso-C17:1 CoA | cytosol | 6.2.1.2, 6.2.1.3 | k141_139672_25353_26813 | -
fatty-acid--CoA ligase (Iso-C17:1) | ATP + CoA + Fatty acid (Iso-C17:1) <=> H+ + AMP + PPi + Iso-C17:1 CoA | cytosol | 6.2.1.2, 6.2.1.3 | k141_139672_25353_26813 | -
fatty-acid--CoA ligase (Iso-C14:0) | ATP + CoA + fa1 => AMP + PPi + Iso-C14:0 CoA | cytosol | 6.2.1.2, 6.2.1.3 | k141_139672_25353_26813 | -
fatty-acid--CoA ligase (anteiso-C15:0) | ATP + CoA + fa4 => AMP + PPi + Anteiso-C15:0 CoA | cytosol | 6.2.1.2, 6.2.1.3 | k141_139672_25353_26813 | -
fatty-acid--CoA ligase (Iso-C15:0) | ATP + CoA + fa3 => AMP + PPi + Iso-C15:0 CoA | cytosol | 6.2.1.2, 6.2.1.3 | k141_139672_25353_26813 | -
fatty-acid--CoA ligase (Iso-C16:0) | ATP + CoA + fa6 => AMP + PPi + Iso-C16:0 CoA | cytosol | 6.2.1.2, 6.2.1.3 | k141_139672_25353_26813 | -
fatty-acid--CoA ligase (Iso-C17:0) | ATP + CoA + fa11 => AMP + PPi + Iso-C17:0 CoA | cytosol | 6.2.1.2, 6.2.1.3 | k141_139672_25353_26813 | -
acyl coa transferase (c18:1(c9)) | ATP + CoA + Oleate => H+ + AMP + PPi + cis-octadec-9-enoyl-coa | cytosol | 6.2.1.2, 6.2.1.3 | k141_139672_25353_26813 | -

Subsystem: long-chain fatty acid activation